Pentose phosphate pathway in Micrococcus terreus

Class: Carbohydrate degradation. Proteins placed by automatic annotation (unreviewed entries).

Sub-pathway: D-glyceraldehyde 3-phosphate and beta-D-fructose 6-phosphate from D-ribose 5-phosphate and D-xylulose 5-phosphate (non-oxidative stage)
Step 2 of 3: transaldolase (EC 2.2.1.2). Genes: tal (SAMN04487966_105125, A0A1I7MM19)
  D-sedoheptulose 7-phosphate + D-glyceraldehyde 3-phosphate = D-erythrose 4-phosphate + beta-D-fructose 6-phosphate [RHEA:17053]

Sub-pathway: D-ribulose 5-phosphate from D-glucose 6-phosphate (oxidative stage)
Step 1 of 3: glucose-6-phosphate dehydrogenase (NADP(+)) (EC 1.1.1.49); glucose-6-phosphate dehydrogenase [NAD(P)(+)] (EC 1.1.1.363). Genes: zwf (SAMN04487966_105127, A0A1I7MLY1)
  D-glucose 6-phosphate + NADP(+) = 6-phospho-D-glucono-1,5-lactone + NADPH + H(+) [RHEA:15841]
Step 2 of 3: 6-phosphogluconolactonase (EC 3.1.1.31). Genes: pgl (SAMN04487966_105129, A0A1I7MLX9)
  6-phospho-D-glucono-1,5-lactone + H2O = 6-phospho-D-gluconate + H(+) [RHEA:12556]
Step 3 of 3: phosphogluconate dehydrogenase (NADP(+)-dependent, decarboxylating) (EC 1.1.1.44). Genes: SAMN04487966_102116 (A0A1I7MGB8)
  6-phospho-D-gluconate + NADP(+) = D-ribulose 5-phosphate + CO2 + NADPH [RHEA:10116]
